salvianin biosynthesis

Organism: Brassica rapa ssp. Pekinensis
Source: ChinesecabbageCyc enzyme list, placed on PMN pathways by enzyme name (computationally predicted pathway/genome database)

Reactions in order:
1. pelargonidin-3-O-β-D-glucoside + UDP-α-D-glucose => pelargonidin-3,5-di-O-β-D-glucoside + UDP (EC 2.4.1; RXN-7828)
   no enzyme is linked to this step in the database
2. pelargonidin-3-O-β-D-glucoside + (E)-caffeoyl-CoA => pelargonidin 3-O-β-D-caffeoylglucoside + pelargonidin 3-O-β-D-caffeoylglucoside + coenzyme A (EC 2.3.1; RXN-7997)
   no enzyme is linked to this step in the database
3. UDP-α-D-glucose + pelargonidin 3-O-β-D-caffeoylglucoside => bisdemalonylsalvianin + UDP (EC 2.4.1; RXN-8140)
   no enzyme is linked to this step in the database
4. pelargonidin-3,5-di-O-β-D-glucoside + (E)-caffeoyl-CoA => bisdemalonylsalvianin + coenzyme A (EC 2.3.1; RXN-8138)
   no enzyme is linked to this step in the database
   follows step 1
5. bisdemalonylsalvianin + malonyl-CoA => coenzyme A + monodemalonylsalvianin (EC 2.3.1.172; 2.3.1.172-RXN)
   enzyme: malonyl-CoA:pelargonidin-3-O-(6-caffeoyl-beta-D-glucoside)-5-O-beta-D-glucoside 6-O-malonyltransferase, encoded by BRAA09G004050.3.5C
   follows step 3
6. monodemalonylsalvianin + malonyl-CoA => salvianin + coenzyme A (EC 2.3.1.214; RXN-8139)
   enzyme: anthocyanin 5-O-glucoside-4'''-O-malonyltransferase, encoded by BRAA02G002520.3.5C

Genes (2): BRAA09G004050.3.5C, BRAA02G002520.3.5C

Identifier: PWY-5268
Pathway class: Anthocyanin Biosynthesis
Part of: superpathway of anthocyanin biosynthesis (from pelargonidin 3-O-glucoside)
Linked pathways: pelargonidin-3-O-β-D-glucoside -> anthocyanin biosynthesis
Evidence in the reference record: computational

Summary (from the reference record of this pathway):
General background: Polyacylated anthocyanins are widespread among flowering plants as exemplified by salvianin (this pathway) and malonylshisonin (shisonin biosynthesis) found in Labiatae and cyanidin 3-O-(3'',6''-O-dimalonyl-β-glucopyranoside) detected in the Asteraceae. Salvianin, the predominant anthocyanin causing the scarlet flower coloration of Salvia splendens has two malonyl groups linked to the 4" and 6"-hydroxyl groups of the 5-glucosyl moiety [PMID 11809447]. Its biosynthesis represents a species-specific variety of the decoration of pelargonin (compare pelargonidin conjugates biosynthesis) that involves glucosylation and aromatic and aliphatic acylation to increase stability, solubility and color variation of the chromophoric anthocyanins [PMID 10066805] [PMID 10845463]. The varying flower coloration of Salvia has been investigated and found to be dependent on the distribution of anthocyanins, more precisely the backbone compounds that formed those anthocyanins. Red to pink-coloured flowers contained pelargonidin derived anthocyanins whereas blue and violet flowers were composed of delphinidin and cyanidin building blocks, respectively [PMID 11809447]. About the pathway: Pelargonidin 3-O-β-D-glucoside represents the starting compound that is stepwise converted into bisdemalonylsalvianin, the precursor for the aliphatic acylation with malonyl-CoA. Those reactions involve 5-O-glucosylation [PMID 10066805] and 3-aromatic acylation with caffeic acid [PMID 10845463] which may proceed via two parallel pathway branches. The exact metabolic succession is not known and possibly will depend on the species involved. Bisdemalonylsalvianin is further malonylated twice on its 5-O-glucosidic moiety which is carried out by two different regio-specific malonyltransferases [PMID 11598135] [PMID 15165190]. Both acyltransferases belong to the BAHD group [PMID 16616872] that constitutes a large family of acyl CoA-utilizing enzymes of high catalytic versatility which often includes numerous homologs of unknown biochemical functions [PMID 10712525]. Although acetyltransferases show low similarities with each other they possess highly conserved sequences indicating the evolvement from a common ancestral gene [PMID 9681034]. The reaction mechanism of the first enzyme, i.e. malonyl-CoA: anthocyanin 5-O-glucoside-6'''-O-malonyltransferase (Ss5MaT1) producing monodemalonylsalvianin has been studied in detail revealing a ternary complex mechanism where both substrates and the enzyme must form a complex before catalysis can take place [PMID 12578391]. The second malonylation forming salvianin is catalyzed by malonyl CoA: anthocyanin 5-O-glucoside-4'''-O-malonyltransferase (Ss5MaT2), an enzyme that despite its close substrate similarity evolved from a different branch of the BAHD family [PMID 15165190]. This enzyme is more related to acetyl-CoA:benzylalcohol acetyltransferase (BEAT) and thus differs from Ss5MaT1 associated with the anthocyanin acyltransferase (AAT) family.
